Organism: Zea mays B97
Source: MaizeGDB_E2P2_B97 E2P2 pathway table (computationally predicted pathway/genome database)

Reactions in order:
1. L-glutamate [in] => L-glutamate [out] (location: mitochondrial lumen to cytosol)
   no enzyme is linked to this step in the database
   follows step 6
2. ammonium + L-glutamate + ATP => H+ + L-glutamine + ADP + phosphate (EC 6.3.1.2)
   enzyme: glutamine synthetase, encoded by Zm00018ab009410, Zm00018ab049330, Zm00018ab057240, Zm00018ab197640, Zm00018ab263830, Zm00018ab418540, Zm00018ab454060
3. L-glutamine [in] => L-glutamine [out] (location: cytosol to mitochondrial lumen)
   no enzyme is linked to this step in the database
4. L-glutamine [in] => L-glutamine [out] (location: chloroplast stroma to cytosol)
   no enzyme is linked to this step in the database
5. 2-oxoglutarate + L-glutamine + 2 reduced ferredoxin [iron-sulfur] cluster + 2 H+ => 2 L-glutamate + 2 oxidized ferredoxin [iron-sulfur] cluster (EC 1.4.7.1)
   enzyme: glutamate synthase (ferredoxin), encoded by Zm00018ab345640
6. L-glutamate [in] => L-glutamate [out] (location: cytosol to chloroplast stroma)
   no enzyme is linked to this step in the database

Genes (8): Zm00018ab009410, Zm00018ab049330, Zm00018ab057240, Zm00018ab197640, Zm00018ab263830, Zm00018ab418540, Zm00018ab454060, Zm00018ab345640

The pathway described above is: glutamate-glutamine shuttle

Identifier: PWY-7061
Pathway class: Photosynthesis
Linked pathways: ammonia -> photorespiration
Evidence in the reference record: experimental
References: PMID 15273293

Summary (from the reference record of this pathway):
In plants photorespiratory glycine oxidation in leaf mitochondria yields ammonium in large amounts. The excessive amount of cytotoxic ammonia inside mitochondria is refixed into glutamate in the chloroplasts [PMID 19555410] since the critical enzyme glutamate synthase (GOGAT) is exclusively located in the chloroplasts. However our knowledge about how ammonia is shuffled from mitochondria into chloroplasts is incomplete. The original thoughts are that ammonia itself is either actively or passively transported into chloroplasts and it is in the chloroplasts where ammonia is refixed. Two other proposals emerged since the discovery of a mitochondrial localized glutamine synthase which suggested that ammonia is refixed into glutamine within mitochondria [PMID 15273293] and transported, in the form of either glutamine [PMID 16143558] or citrulline [PMID 15273293, 8278506] into chloroplasts thereafter. In the form of citrulline, the ornithine-citrulline shuttle not only transfers ammonia from mitochondria to chloroplasts, it also simultaneously transfers one molecule of CO2 that is released from photorespiration back into chloroplasts for refixation. However, this proposed dual-functional shuttle comes with an energy cost. Comparing to the conventional proposal of direct ammonia transfer, it would consume two additional molecules of ATP. On the other hand, the glutamine-glutamate shuttle although only transfers ammonia would not cost any additional energy [PMID 16143558]. Up to date, there is not enough evidence to distinguish which one(s) of the three scenarios operate in vivo.
